Organism: Penicillium antarcticum. Proteins placed by automatic annotation (unreviewed entries).

Sub-pathway: (R,R)-butane-2,3-diol from pyruvate
Step 2 of 3: acetolactate decarboxylase (EC 4.1.1.5). Genes: PENANT_c002G11015 (A0A1V6QJW1)
  (2S)-2-acetolactate + H(+) = (R)-acetoin + CO2 [RHEA:21580]

Pathway: (R,R)-butane-2,3-diol biosynthesis (polyol metabolism) in Penicillium antarcticum.
